SCD5: predicted functional interactions
Reactome functional interaction network. Organism: Homo sapiens.

- SCD5 has a predicted functional interaction (classifier score) with HSD3B7 (0.91).